4 hydroxyphenylacetate catabolism in Exiguobacterium sibiricum 255 15
Subsystem of EMBL GEMs Exiguobacterium sibiricum 255 15, a genome-scale metabolic model of Exiguobacterium sibiricum 255 15. It holds 4 reactions and 2 genes.
The model file names no subsystems; reactions are grouped by the subsystem or pathway that their identifiers have in BiGG, VMH, KEGG or MetaCyc, so a group may be only a fragment of its pathway.

1. 3 4 dihydroxyphenylacetate 2 3 dioxygenase (DHPDO), EC 1.13.11.15
   O2 + 3-4-Dihydroxyphenylacetate → H+ + 2-Hydroxy-5-carboxymethylmuconate-Semialdehyde  (cytosol)

2. 4 carboxy 2 hydroxymuconate 6 semialdehyde dehydrogenase (CMCMSAD), EC 1.2.1.60
   H2O + NAD+ + 2-Hydroxy-5-carboxymethylmuconate-Semialdehyde → 2 H+ + NADH + 5-Carboxymethyl-2-hydroxymuconate  (cytosol)
   Genes: WP_012369303.1

3. 5 carboxymethyl 2 hydroxymuconate delta isomerase (CMHMI), EC 5.3.3.10
   5-Carboxymethyl-2-hydroxymuconate → 5-Carboxy-2-oxohept-3-enedioate  (cytosol)

4. 5 carboxy 2 oxohept 3 enedioate decarboxylation (OPTCCL)
   H+ + 5-Carboxy-2-oxohept-3-enedioate → CO2 + 2-Hydroxyhepta-2-4-dienedioate  (cytosol)
   Genes: WP_012369958.1